Zymoseptoria_brevis_gca_000966595.ASM96659v1-M-810.5470989024957 (icakin/zt-temperature-prothioconazole): Amino sugar and nucleotide sugar metabolism
Organism: Zymoseptoria brevis
6 reactions and 6 genes.
The model file names no subsystems; reactions are grouped by the subsystem or pathway that their identifiers have in BiGG, VMH, KEGG or MetaCyc, so a group may be only a fragment of its pathway.

1. NADH:ferricytochrome-b5 oxidoreductase (1.6.2.2) (UF00793_C)
   2 ferricytochrome b5 + NADH(2-) ⇌ 2 ferrocytochrome b5 + H+ + NAD(1-)  (cytosol)
   Genes: KJX94587

2. acetyl-CoA:D-glucosamine-6-phosphate N-acetyltransferase (2.3.1.4) (UF01014_C)
   acetyl-CoA(4-) + alpha-D-glucosamine 6-phosphate ⇌ N-acetyl-D-glucosamine 6-phosphate + coenzyme A(4-) + H+  (cytosol)
   Genes: KJY00996

3. N-Acetyl-D-glucosamine 1-phosphate 1.6-phosphomutase (5.4.2.3) (UF02228_C)
   N-acetyl-D-glucosamine 6-phosphate ⇌ N-acetyl-alpha-D-glucosamine 1-phosphate(2-)  (cytosol)
   Genes: KJX99358

4. UTP:N-acetyl-D-glucosamine-1-phosphate uridylyltransferase (2.7.7.23) (UF01474_C)
   N-acetyl-alpha-D-glucosamine 1-phosphate(2-) + H+ + UTP(4-) → diphosphate(3-) + UDP-N-acetyl-alpha-D-glucosamine(2-)  (cytosol)
   Genes: KJX96602

5. UDP-N-acetyl-D-glucosamine:chitin 4-beta-N-acetylglucosaminyl-transferase (2.4.1.16) (UF01102_C)
   UDP-N-acetyl-alpha-D-glucosamine(2-) → Chitin monomer + H+ + UDP(3-)  (cytosol)
   Genes: KJX98447

6. Chitin amidohydrolase (3.5.1.41) (UF01771_C)
   Chitin monomer + H2O → acetate + chitosan + H+  (cytosol)
   Genes: KJX95178

Genes: KJX94587, KJY00996, KJX98447, KJX96602, KJX95178, KJX99358